Pathway: Carotenoid biosynthesis - Sphingomonas aerolata
KEGG pathway saer00906
Organism: Sphingomonas aerolata (Prokaryotes > Bacteria > Alphaproteobacteria > Sphingomonas)
Genes are placed on KEGG's reference pathway by orthology. The organism may not use every step.
Class: Metabolism > Metabolism of terpenoids and polyketides

[Lycopene biosynthesis, geranylgeranyl-PP => lycopene (module M00097, complete in this genome)]
Step 1: Geranylgeranyl diphosphate => Prephytoene diphosphate. 2 Geranylgeranyl diphosphate <=> Diphosphate + Prephytoene diphosphate (R02065, EC 2.5.1.32). Catalysed by 15-cis-phytoene synthase: NEF64_01865.
Step 2: Prephytoene diphosphate => 15-cis-Phytoene. Prephytoene diphosphate <=> Diphosphate + 15-cis-Phytoene (R04218, EC 2.5.1.32). Catalysed by 15-cis-phytoene synthase: NEF64_01865.
Step 3: 15-cis-Phytoene => 15,9'-dicis-Phytofluene. Reaction R09653. No gene is listed for this step.
Step 4: 15,9'-dicis-Phytofluene => 9,15,9'-tricis-zeta-Carotene. Reaction R09654. No gene is listed for this step.
Step 5: 9,15,9'-tricis-zeta-Carotene => 9,9'-dicis-zeta-Carotene. Reaction R09655. No gene is listed for this step.
Step 6: 9,9'-dicis-zeta-Carotene => 7,9,9'-tricis-Neurosporene. Reaction R09656. No gene is listed for this step.
Step 7: 7,9,9'-tricis-Neurosporene => 7,9,7',9'-tetracis-Lycopene. Reaction R09658. No gene is listed for this step.
Step 8: 7,9,7',9'-tetracis-Lycopene => Lycopene. Reaction R07512. No gene is listed for this step.
Step 9: From the product of step 2: 15-cis-Phytoene => all-trans-Phytofluene. 15-cis-Phytoene + Acceptor <=> all-trans-Phytofluene + Reduced acceptor (R09692, EC 1.3.99.28, 1.3.99.29, 1.3.99.31). Catalysed by phytoene desaturase: NEF64_01875.
Step 10: all-trans-Phytofluene => all-trans-zeta-Carotene. all-trans-Phytofluene + Acceptor <=> all-trans-zeta-Carotene + Reduced acceptor (R04787, EC 1.3.99.28, 1.3.99.29, 1.3.99.31). Catalysed by phytoene desaturase: NEF64_01875.
Step 11: all-trans-zeta-Carotene => all-trans-Neurosporene. all-trans-zeta-Carotene + Reduced acceptor + Oxygen <=> all-trans-Neurosporene + 2 H2O + Acceptor (R04798, EC 1.3.99.26, 1.3.99.28, 1.3.99.31). Catalysed by phytoene desaturase: NEF64_01875.
Step 12: all-trans-Neurosporene => Lycopene. all-trans-Neurosporene + Reduced acceptor + Oxygen <=> Lycopene + Acceptor + 2 H2O (R04800, EC 1.3.99.26, 1.3.99.31). Catalysed by phytoene desaturase: NEF64_01875.

[Zeaxanthin biosynthesis, lycopene => beta-carotene => zeaxanthin (module M01045, partly present)]
Step 1: Lycopene => gamma-Carotene. Reaction R05341. No gene is listed for this step.
Step 2: gamma-Carotene => beta-Carotene. Reaction R03824. No gene is listed for this step.
Step 3: beta-Carotene => beta-Cryptoxanthin. beta-Carotene + 2 Reduced ferredoxin + H+ + Oxygen <=> beta-Cryptoxanthin + 2 Oxidized ferredoxin + H2O (R07558, EC 1.14.15.24). Catalysed by beta-carotene 3-hydroxylase: NEF64_03375.
Step 4: beta-Cryptoxanthin => Zeaxanthin. beta-Cryptoxanthin + 2 Reduced ferredoxin + H+ + Oxygen <=> Zeaxanthin + 2 Oxidized ferredoxin + H2O (R07559, EC 1.14.15.24). Catalysed by beta-carotene 3-hydroxylase: NEF64_03375.

[Further reactions]
* alpha-Carotene => Zeinoxanthin. alpha-Carotene + 2 Reduced ferredoxin + H+ + Oxygen <=> Zeinoxanthin + 2 Oxidized ferredoxin + H2O (R07530, EC 1.14.15.24). Catalysed by beta-carotene 3-hydroxylase: NEF64_03375.
* Canthaxanthin => Phoenicoxanthin. Canthaxanthin + 2 Reduced ferredoxin + H+ + Oxygen <=> Phoenicoxanthin + 2 Oxidized ferredoxin + H2O (R07568, EC 1.14.15.24). Catalysed by beta-carotene 3-hydroxylase: NEF64_03375.
* Phoenicoxanthin => Astaxanthin. Phoenicoxanthin + 2 Reduced ferredoxin + H+ + Oxygen <=> Astaxanthin + 2 Oxidized ferredoxin + H2O (R07572, EC 1.14.15.24). Catalysed by beta-carotene 3-hydroxylase: NEF64_03375.
* Prephytoene diphosphate => 15-cis-Phytoene. Prephytoene diphosphate <=> all-trans-Phytoene + Diphosphate (R07270, EC 2.5.1.32). Catalysed by 15-cis-phytoene synthase: NEF64_01865.
* alpha-Cryptoxanthin => Lutein. alpha-Cryptoxanthin + 2 Reduced ferredoxin + H+ + Oxygen <=> Lutein + 2 Oxidized ferredoxin + H2O (R07851, EC 1.14.15.24). Catalysed by beta-carotene 3-hydroxylase: NEF64_03375.
* Echinenone => 3'-Hydroxyechinenone. Echinenone + 2 Reduced ferredoxin + H+ + Oxygen <=> 3'-Hydroxyechinenone + 2 Oxidized ferredoxin + H2O (R07561, EC 1.14.15.24). Catalysed by beta-carotene 3-hydroxylase: NEF64_03375.
* 3'-Hydroxyechinenone => Adonixanthin. 3'-Hydroxyechinenone + 2 Reduced ferredoxin + H+ + Oxygen <=> Adonixanthin + 2 Oxidized ferredoxin + H2O (R07569, EC 1.14.15.24). Catalysed by beta-carotene 3-hydroxylase: NEF64_03375.
* Echinenone => 3-Hydroxyechinenone. Echinenone + 2 Reduced ferredoxin + H+ + Oxygen <=> 3-Hydroxyechinenone + 2 Oxidized ferredoxin + H2O (R07562, EC 1.14.15.24). Catalysed by beta-carotene 3-hydroxylase: NEF64_03375.
* 3-Hydroxyechinenone => Adonixanthin. 3-Hydroxyechinenone + 2 Reduced ferredoxin + H+ + Oxygen <=> Adonixanthin + 2 Oxidized ferredoxin + H2O (R07570, EC 1.14.15.24). Catalysed by beta-carotene 3-hydroxylase: NEF64_03375.
* Zeaxanthin => Zeaxanthin diglucoside. Zeaxanthin + 2 UDP-glucose <=> Zeaxanthin diglucoside + 2 UDP (R07574, EC 2.4.1.276). Catalysed by zeaxanthin glucosyltransferase: NEF64_03385.

[Modules complete in this genome]
* Lycopene biosynthesis, geranylgeranyl-PP => lycopene (M00097)
